Protein homeostasis > ubiquitin-proteasome system > ubiquitin-fold protein deconjugation > SUMO deconjugation > peptidase (DeSI)
Triticum dicoccoides, MapMan bin assignment (PLAZA 5.0)

Identifier: 19.2.3.2.5
Parent bin: Protein homeostasis > ubiquitin-proteasome system > ubiquitin-fold protein deconjugation > SUMO deconjugation

Genes assigned to this bin (4):
LOC119268685, LOC119318481, LOC119321107, LOC119324258
